A KEGG organism pathway
Organism: Mycoplasmoides pneumoniae FH (Prokaryotes > Bacteria > Mycoplasmatota > Mycoplasmoides)
Derived from the reference map by orthology, which does not show that the pathway is active here.

Genes
* MPNE_0458: conserved hypothetical protein [K12257]
* secE (MPNE_0078): preprotein translocase, SecE subunit [K03073]
* secY (MPNE_0213): preprotein translocase, SecY subunit [K03076]
* yidC (MPNE_0792): membrane protein insertase, YidC/Oxa1 family [K03217]
* secA (MPNE_0242): preprotein translocase, SecA subunit [K03070; EC 7.4.2.8]
* ftsY (MPNE_0498): signal recognition particle-docking protein FtsY [K03110]
* ffh (MPNE_0071): signal recognition particle protein [K03106; EC 3.6.5.4]

Name of this pathway: Bacterial secretion system - Mycoplasmoides pneumoniae FH
KEGG pathway mpj03070
Class: Environmental Information Processing > Membrane transport
